Tryptophan metabolism - Caldivirga maquilingensis
KEGG pathway cma00380
Organism: Caldivirga maquilingensis (Prokaryotes > Archaea > Thermoproteota > Caldivirga)
Genes are placed on KEGG's reference pathway by orthology. The organism may not use every step.
Class: Metabolism > Amino acid metabolism

## Reactions
* 2-Oxoadipate => Glutaryl-CoA. 2-Oxoadipate + CoA + NAD+ <=> Glutaryl-CoA + CO2 + NADH + H+ (R01933, EC 1.2.1.-). Catalysed by dihydrolipoyl dehydrogenase: Cmaq_0249.
* Acetoacetyl-CoA => Acetyl-CoA. 2 Acetyl-CoA <=> CoA + Acetoacetyl-CoA (R00238, EC 2.3.1.9). Catalysed by acetyl-CoA C-acetyltransferase: Cmaq_1941, Cmaq_1242.
